Methane metabolism - Eikenella exigua
KEGG pathway eex00680
Organism: Eikenella exigua (Prokaryotes > Bacteria > Betaproteobacteria > Eikenella)
Genes are placed on KEGG's reference pathway by orthology. The organism may not use every step.
Class: Metabolism > Energy metabolism

Formaldehyde assimilation, xylulose monophosphate pathway (module M00344, partly present)
1) Formaldehyde => Glycerone. Reaction R01440. No gene is listed for this step.
2) Glycerone => Glycerone phosphate. Reaction R01011. No gene is listed for this step.
3) Glycerone phosphate <=> D-Fructose 1,6-bisphosphate. D-Fructose 1,6-bisphosphate <=> Glycerone phosphate + D-Glyceraldehyde 3-phosphate (R01068, EC 4.1.2.13). Catalysed by fructose-bisphosphate aldolase, class II: EZJ17_07465; fructose-bisphosphate aldolase, class I: EZJ17_09655.
4) D-Fructose 1,6-bisphosphate => D-Fructose 6-phosphate. D-Fructose 1,6-bisphosphate + H2O <=> D-Fructose 6-phosphate + Orthophosphate (R00762, EC 3.1.3.11). Catalysed by fructose-1,6-bisphosphatase I: EZJ17_05600.

Further reactions
* Glycine => L-Serine. 5,10-Methylenetetrahydrofolate + Glycine + H2O <=> Tetrahydrofolate + L-Serine (R00945, EC 2.1.2.1). Catalysed by glycine hydroxymethyltransferase: EZJ17_04245.
* Hydroxypyruvate => D-Glycerate. D-Glycerate + NAD+ <=> Hydroxypyruvate + NADH + H+ (R01388, EC 1.1.1.29). Catalysed by glycerate dehydrogenase: EZJ17_06690.
* 2-Phospho-D-glycerate <=> Phosphoenolpyruvate. 2-Phospho-D-glycerate <=> Phosphoenolpyruvate + H2O (R00658, EC 4.2.1.11). Catalysed by enolase 1/2/3: EZJ17_01810.
* Phosphoenolpyruvate => Oxaloacetate. Orthophosphate + Oxaloacetate <=> H2O + Phosphoenolpyruvate + CO2 (R00345, EC 4.1.1.31). Catalysed by phosphoenolpyruvate carboxylase: EZJ17_04350.
* Acetate <=> Acetyl phosphate. ATP + Acetate <=> ADP + Acetyl phosphate (R00315, EC 2.7.2.1). Catalysed by acetate kinase: EZJ17_09085.
* Acetyl phosphate <=> Acetyl-CoA. Acetyl-CoA + Orthophosphate <=> CoA + Acetyl phosphate (R00230, EC 2.3.1.8). Catalysed by phosphate acetyltransferase: EZJ17_07775.
* 3-Phosphonooxypyruvate => O-Phospho-L-serine. O-Phospho-L-serine + 2-Oxoglutarate <=> 3-Phosphonooxypyruvate + L-Glutamate (R04173, EC 2.6.1.52). Catalysed by phosphoserine aminotransferase: serC (EZJ17_05900).
* L-Serine => 5,10-Methylenetetrahydromethanopterin. L-Serine + 5,6,7,8-Tetrahydromethanopterin <=> 5,10-Methylenetetrahydromethanopterin + Glycine + H2O (R09099, EC 2.1.2.1). Catalysed by glycine hydroxymethyltransferase: EZJ17_04245.
* 2-Phospho-D-glycerate <=> 3-Phospho-D-glycerate (R01518, EC 5.4.2.12). Catalysed by 2,3-bisphosphoglycerate-independent phosphoglycerate mutase: EZJ17_06090.
* Pyruvate => Phosphoenolpyruvate. ATP + Pyruvate + H2O <=> AMP + Phosphoenolpyruvate + Orthophosphate (R00199, EC 2.7.9.2). Catalysed by pyruvate, water dikinase: ppsA (EZJ17_00710).
